Organism: Gossypium hirsutum
Source: MapMan bin assignment (PLAZA 5.0)

Genes assigned to this bin (6):
Gohir.D06G159200, Gohir.D08G060100, Gohir.A08G050200, Gohir.D10G009500, Gohir.A06G152800, Gohir.A10G009800

MapMan bin: Lipid metabolism > fatty acid biosynthesis > citrate shuttle > MPC pyruvate carrier complex > component MPC2
Identifier: 5.1.1.5.2
Parent bin: Lipid metabolism > fatty acid biosynthesis > citrate shuttle > MPC pyruvate carrier complex
